One subsystem of Gut microbiome atlas model msp_1460, a genome-scale metabolic model of Clostridia bacterium CIM:MAG 611 (metagenomic species pangenome msp_1460): 4 reactions.
The model file names no subsystems; reactions are grouped by the subsystem or pathway that their identifiers have in BiGG, VMH, KEGG or MetaCyc, so a group may be only a fragment of its pathway.

1. Formate:NADP+ oxidoreductase, EC 1.2.1.43
   NADP + Formate → NADPH + CO2  (cytosol)

2. ATP:D-fructose-6-phosphate 1-phosphotransferase, EC 2.7.1.11
   ATP + D-fructose-6-phosphate → ADP + D-fructose-1,6-bisphosphate  (cytosol)

3. D-Fructose-1,6-bisphosphate 1-phosphohydrolase, EC 3.1.3.11
   H2O + D-fructose-1,6-bisphosphate → Phosphate + H+ + D-fructose-6-phosphate  (cytosol)

4. D-Fructose-1,6-bisphosphate D-glyceraldehyde-3-phosphate-lyase, EC 4.1.2.13
   D-fructose-1,6-bisphosphate ⇌ Glycerone-phosphate + Glyceraldehyde3-phosphate  (cytosol)

Subsystem: Methane metabolism